Pyridoxal 5'-phosphate biosynthesis in Desulfuribacillus stibiiarsenatis

Class: Cofactor biosynthesis. Proteins placed by automatic annotation (unreviewed entries).

Member: pyridoxal 5'-phosphate synthase (glutamine hydrolyzing) (EC 4.3.3.6). Genes: pdxS (BHU72_10635, A0A1E5L2J9)
  aldehydo-D-ribose 5-phosphate + D-glyceraldehyde 3-phosphate + L-glutamine = pyridoxal 5'-phosphate + L-glutamate + phosphate + 3 H2O + H(+) [RHEA:31507]
Member: pyridoxal 5'-phosphate synthase (glutamine hydrolyzing) (EC 4.3.3.6); glutaminase (EC 3.5.1.2). Genes: pdxT (BHU72_10640, A0A1E5L2D7)
  aldehydo-D-ribose 5-phosphate + D-glyceraldehyde 3-phosphate + L-glutamine = pyridoxal 5'-phosphate + L-glutamate + phosphate + 3 H2O + H(+) [RHEA:31507]
  L-glutamine + H2O = L-glutamate + NH4(+) [RHEA:15889]
